Carbohydrate-active enzymes of one genome, by CAZy family (locus or protein name [GenBank protein]).
Glycoside Hydrolases (GH) in 54 proteins; GlycosylTransferases (GT) in 47 proteins; Carbohydrate Esterases (CE) in 6 proteins; Carbohydrate-Binding Modules (CBM) in 8 proteins

GH1 (2): D8Z71_05980 [QFH12062.1]; D8Z71_04925 [QFH07820.1]
GH2 (2): D8Z71_23005 [QFH11014.1]; D8Z71_03950 [QFH07654.1]
GH3 (2): D8Z71_17650 [QFH10071.1]; D8Z71_09430 (BglX) [QFH08640.1]
GH4 (3): D8Z71_26480 [QFH11646.1]; D8Z71_12970 [QFH09250.1]; D8Z71_00320 [QFH06985.1]
GH8 (1): D8Z71_01545 [QFH07209.1]
GH13 (5): D8Z71_11370 [QFH08966.1]; D8Z71_14550 (fragment) [QFH09528.1]; D8Z71_01295 [QFH07163.1]; D8Z71_14545 (fragment) [QFH09527.1]; D8Z71_25840 (TreC) [QFH11528.1]
GH23 (4): D8Z71_16265 [QFH09828.1]; D8Z71_25115 [QFH11399.1]; D8Z71_06820 [QFH08154.1]; D8Z71_04580 [QFH07757.1]
GH23+CBM50+CBM50 (1): D8Z71_23980 [QFH11190.1]
GH24 (11): D8Z71_19200 [QFH10335.1]; D8Z71_15715 [QFH09739.1]; D8Z71_06415 (fragment) [QFH08086.1]; D8Z71_10975 [QFH08897.1]; D8Z71_12195 [QFH09110.1]; D8Z71_09690 [QFH08686.1]; D8Z71_20715 [QFH10607.1]; D8Z71_08140 [QFH08395.1]; D8Z71_13990 [QFH09430.1]; D8Z71_17025 [QFH09967.1]; D8Z71_17400 [QFH10026.1]
GH25 (1): D8Z71_10060 [QFH08751.1]
GH31 (2): D8Z71_00770 [QFH07066.1]; D8Z71_27925 [QFH11902.1]
GH32 (1): D8Z71_07795 [QFH08335.1]
GH37 (1): D8Z71_01610 [QFH07220.1]
GH63 (1): D8Z71_03930 [QFH07650.1]
GH65 (1): D8Z71_14585 [QFH09534.1]
GH73 (1): D8Z71_17780 (FlgJ) [QFH10097.1]
GH77 (1): D8Z71_02350 [QFH07361.1]
GH102 (1): D8Z71_05480 [QFH07917.1]
GH103 (1): D8Z71_06055 [QFH08023.1]
GH104 (1): D8Z71_16605 [QFH09890.1]
GH127 (1): D8Z71_01265 [QFH07157.1]
GH186 (2): D8Z71_17940 [QFH12163.1]; D8Z71_14905 [QFH09593.1]
GHnc (4): D8Z71_01300 [QFH07164.1]; D8Z71_05245 [QFH07878.1]; D8Z71_00550 [QFH07027.1]; D8Z71_17700 (YceG) [QFH10081.1]
GT1 (1): D8Z71_18225 [QFH10169.1]
GT2 (10): D8Z71_01060 [QFH07118.1]; D8Z71_08775 [QFH08517.1]; D8Z71_10275 (WcaA) [QFH08790.1]; D8Z71_10370 [QFH08809.1]; D8Z71_10295 (WcaE) [QFH08794.1]; D8Z71_01535 [QFH07207.1]; D8Z71_18760 (PgaC) [QFH10253.1]; D8Z71_10380 [QFH08811.1]; D8Z71_01970 [QFH07288.1]; D8Z71_17935 [QFH10127.1]
GT4 (6): D8Z71_10395 [QFH08813.1]; D8Z71_28740 [QFH12261.1]; D8Z71_10320 (WcaI) [QFH08799.1]; D8Z71_01020 [QFH07110.1]; D8Z71_00995 [QFH07105.1]; D8Z71_10350 (WcaL) [QFH08805.1]
GT5 (1): D8Z71_02270 [QFH07346.1]
GT8 (2): D8Z71_01005 [QFH07107.1]; D8Z71_01015 [QFH07109.1]
GT9 (3): D8Z71_01035 (RfaF) [QFH07113.1]; D8Z71_01030 (RfaC) [QFH07112.1]; D8Z71_00990 (RfaQ) [QFH07104.1]
GT19 (1): D8Z71_24130 [QFH11213.1]
GT20 (1): D8Z71_11700 [QFH09019.1]
GT26 (1): D8Z71_28375 [QFH11977.1]
GT28 (1): D8Z71_24575 (MurG) [QFH11300.1]
GT30 (1): D8Z71_00985 [QFH07103.1]
GT35 (2): D8Z71_02345 [QFH07360.1]; D8Z71_02275 [QFH07347.1]
GT44 (3): D8Z71_04455 (fragment) [QFH07742.1]; D8Z71_29145 [QFH12320.1]; D8Z71_04460 [QFH07743.1]
GT51 (4): D8Z71_02465 [QFH07382.1]; D8Z71_24285 [QFH11243.1]; D8Z71_03290 [QFH07534.1]; D8Z71_07020 [QFH08194.1]
GT56 (1): D8Z71_28385 [QFH11979.1]
GT83 (1): D8Z71_08760 [QFH08514.1]
GT119 (2): D8Z71_21570 (RodA) [QFH10748.1]; D8Z71_24580 [QFH11301.1]
GT120 (1): D8Z71_28380 [QFH11978.1]
GT121 (1): D8Z71_01025 (RfaL) [QFH07111.1]
GTnc (4): D8Z71_21965 [QFH10821.1]; D8Z71_10285 (WcaC) [QFH08792.1]; D8Z71_20570 [QFH10585.1]; D8Z71_04475 [QFH07745.1]
CE4+GH153 (1): D8Z71_18755 (PgaB) [QFH10252.1]
CE8 (1): D8Z71_20835 [QFH10625.1]
CE9 (2): D8Z71_21375 [QFH10719.1]; D8Z71_03660 (NagA) [QFH07600.1]
CE11 (1): D8Z71_24545 [QFH11294.1]
CEnc (1): D8Z71_25575 [QFH12228.1]
CBM34+GH13 (1): D8Z71_22715 [QFH10960.1]
CBM48+GH13 (2): D8Z71_02260 [QFH07344.1]; D8Z71_02255 [QFH07343.1]
CBM50 (4): D8Z71_05105 [QFH07855.1]; D8Z71_05860 (NlpD) [QFH07990.1]; D8Z71_06250 (LysM) [QFH08057.1]; D8Z71_11900 (MepM) [QFH09056.1]

This is Escherichia coli ERL06-2442.